A KEGG organism pathway
Organism: Brevipalpus obovatus (Eukaryotes > Animals > other Arthropods > Chelicerates)
Genes are placed on KEGG's reference pathway by orthology. The organism may not use every step.
Only part of this genome's gene assignments is listed here.

[Reactions]
L-Methionine => S-Adenosyl-L-methionine. Orthophosphate + Diphosphate + S-Adenosyl-L-methionine <=> ATP + L-Methionine + H2O (R00177, EC 2.5.1.6). Catalysed by S-adenosylmethionine synthetase: Sam-S (141854658).

Name of this pathway: Cysteine and methionine metabolism - Brevipalpus obovatus
KEGG pathway bobo00270
Class: Metabolism > Amino acid metabolism
